UDP-alpha-D-xylose biosynthesis in Hydrogenobacter thermophilus TK-6

Class: Nucleotide-sugar biosynthesis. Proteins placed by automatic annotation (unreviewed entries).

Other members. Genes: HTH_0261 (D3DFX6)
